L-arginine biosynthesis in Erwinia billingiae Eb661

Class: Amino-acid biosynthesis. Proteins placed by automatic annotation (unreviewed entries).

Sub-pathway: L-ornithine from N(2)-acetyl-L-ornithine (linear)
Step 1 of 1: acetylornithine deacetylase (EC 3.5.1.16). Genes: argE (EbC_01680, D8MKP3)
  N(2)-acetyl-L-ornithine + H2O = L-ornithine + acetate [RHEA:15941]

Sub-pathway: N(2)-acetyl-L-ornithine from L-glutamate
Step 1 of 4: amino-acid N-acetyltransferase (EC 2.3.1.1). Genes: argA (EbC_35750, D8MW99)
  L-glutamate + acetyl-CoA = N-acetyl-L-glutamate + CoA + H(+) [RHEA:24292]
Step 2 of 4: acetylglutamate kinase (EC 2.7.2.8). Genes: argB (EbC_01700, D8MKP5)
  N-acetyl-L-glutamate + ATP = N-acetyl-L-glutamyl 5-phosphate + ADP [RHEA:14629]
Step 3 of 4: N-acetyl-gamma-glutamyl-phosphate reductase (EC 1.2.1.38). Genes: argC (EbC_01690, D8MKP4)
  N-acetyl-L-glutamate 5-semialdehyde + phosphate + NADP(+) = N-acetyl-L-glutamyl 5-phosphate + NADPH + H(+) [RHEA:21588]
Step 4 of 4: acetylornithine transaminase (EC 2.6.1.11); succinyldiaminopimelate transaminase (EC 2.6.1.17). Genes: astC (EbC_18580, D8MRD2), argD (EbC_41730, D8MXZ7)
  N(2)-acetyl-L-ornithine + 2-oxoglutarate = N-acetyl-L-glutamate 5-semialdehyde + L-glutamate [RHEA:18049]
  N-succinyl-(2S,6S)-2,6-diaminopimelate + 2-oxoglutarate = (S)-2-succinylamino-6-oxoheptanedioate + L-glutamate [RHEA:11960]

Sub-pathway: carbamoyl phosphate from bicarbonate
Step 1 of 1: carbamoyl-phosphate synthase (glutamine-hydrolyzing) (EC 6.3.5.5). Genes: carA (EbC_06790, D8MN03)
  hydrogencarbonate + L-glutamine + 2 ATP + H2O = carbamoyl phosphate + L-glutamate + 2 ADP + phosphate + 2 H(+) [RHEA:18633]
  L-glutamine + H2O = L-glutamate + NH4(+) [RHEA:15889]
Step 1 of 1: carbamoyl-phosphate synthase (glutamine-hydrolyzing) (EC 6.3.5.5); carbamoyl-phosphate synthase (ammonia) (EC 6.3.4.16). Genes: carB (EbC_06800, D8MN04)
  hydrogencarbonate + L-glutamine + 2 ATP + H2O = carbamoyl phosphate + L-glutamate + 2 ADP + phosphate + 2 H(+) [RHEA:18633]
  hydrogencarbonate + NH4(+) + 2 ATP = carbamoyl phosphate + 2 ADP + phosphate + 2 H(+) [RHEA:18029]

Sub-pathway: L-arginine from L-ornithine and carbamoyl phosphate
Step 2 of 3: argininosuccinate synthase (EC 6.3.4.5). Genes: argG (EbC_01710, D8MKP6)
  L-citrulline + L-aspartate + ATP = 2-(N(omega)-L-arginino)succinate + AMP + diphosphate + H(+) [RHEA:10932]
Step 3 of 3: argininosuccinate lyase (EC 4.3.2.1). Genes: argH (EbC_01720, D8MKP7), argH (EbC_13990, D8MQ23)
  2-(N(omega)-L-arginino)succinate = fumarate + L-arginine [RHEA:24020]

Not placed at a step:
Other members. Genes: argR (EbC_40580, D8MXN2)
